Arginine and proline metabolism - Phreatobacter cathodiphilus
KEGG pathway phr00330
Organism: Phreatobacter cathodiphilus (Prokaryotes > Bacteria > Alphaproteobacteria > Phreatobacter)
Projected from a reference pathway through KEGG orthologs, so not all of it need apply to this organism.
Class: Metabolism > Amino acid metabolism

[Proline biosynthesis, glutamate => proline (module M00015, complete in this genome)]
1) L-Glutamate => L-Glutamyl 5-phosphate. ATP + L-Glutamate <=> ADP + L-Glutamyl 5-phosphate (R00239, EC 2.7.2.11). Catalysed by glutamate 5-kinase: C6569_05645.
2) L-Glutamyl 5-phosphate => L-Glutamate 5-semialdehyde. L-Glutamate 5-semialdehyde + Orthophosphate + NADP+ <=> L-Glutamyl 5-phosphate + NADPH + H+ (R03313, EC 1.2.1.41). Catalysed by glutamate-5-semialdehyde dehydrogenase: C6569_15400.
3) L-Glutamate 5-semialdehyde <=> (S)-1-Pyrroline-5-carboxylate. L-Glutamate 5-semialdehyde <=> (S)-1-Pyrroline-5-carboxylate + H2O (R03314). Non-enzymatic.
4) (S)-1-Pyrroline-5-carboxylate <=> L-Proline. L-Proline + NADP+ <=> (S)-1-Pyrroline-5-carboxylate + NADPH + H+ (R01251, EC 1.5.1.2). Catalysed by pyrroline-5-carboxylate reductase: C6569_07000.

[Proline degradation, proline => glutamate (module M00970, complete in this genome)]
1) L-Proline => (S)-1-Pyrroline-5-carboxylate. L-Proline + Quinone <=> (S)-1-Pyrroline-5-carboxylate + Hydroquinone (R01253, EC 1.5.5.2). Catalysed by RHH-type transcriptional regulator, proline utilization regulon repressor / proline dehydrogenase / delta 1-pyrroline-5-carboxylate dehydrogenase: C6569_17445.
2) (S)-1-Pyrroline-5-carboxylate <=> L-Glutamate 5-semialdehyde. L-Glutamate 5-semialdehyde <=> (S)-1-Pyrroline-5-carboxylate + H2O (R03314). Non-enzymatic.
3) L-Glutamate 5-semialdehyde => L-Glutamate. L-Glutamate 5-semialdehyde + NADP+ + H2O <=> L-Glutamate + NADPH + H+ (R13148, EC 1.2.1.88). Catalysed by RHH-type transcriptional regulator, proline utilization regulon repressor / proline dehydrogenase / delta 1-pyrroline-5-carboxylate dehydrogenase: C6569_17445.

[Further reactions]
* N4-Acetylaminobutanal => 4-Acetamidobutanoate. N4-Acetylaminobutanal + NAD+ + H2O <=> 4-Acetamidobutanoate + NADH + H+ (R05050, EC 1.2.1.3). Catalysed by aldehyde dehydrogenase (NAD+): C6569_11725, C6569_18930.
* (S)-1-Pyrroline-5-carboxylate <=> L-Proline. L-Proline + NAD+ <=> (S)-1-Pyrroline-5-carboxylate + NADH + H+ (R01248, EC 1.5.1.2). Catalysed by pyrroline-5-carboxylate reductase: C6569_07000.
* L-Ornithine => Putrescine. L-Ornithine <=> Putrescine + CO2 (R00670, EC 4.1.1.17). Catalysed by ornithine decarboxylase: C6569_14195.
* 4-Guanidinobutanamide => 4-Guanidinobutanoate. 4-Guanidinobutanamide + H2O <=> 4-Guanidinobutanoate + Ammonia (R03180, EC 3.5.1.4). Catalysed by amidase: C6569_00450, C6569_02440, C6569_04400, C6569_04460, C6569_09705, C6569_20510.
* 4-Aminobutyraldehyde => 4-Aminobutanoate. 4-Aminobutyraldehyde + NADP+ + H2O <=> 4-Aminobutanoate + NADPH + H+ (R01986, EC 1.2.1.3). Catalysed by aldehyde dehydrogenase (NAD+): C6569_11725, C6569_18930.
* 4-Aminobutyraldehyde => 4-Aminobutanoate. 4-Aminobutyraldehyde + NAD+ + H2O <=> 4-Aminobutanoate + NADH + H+ (R02549, EC 1.2.1.3). Catalysed by aldehyde dehydrogenase (NAD+): C6569_11725, C6569_18930.
* Creatinine <=> Creatine. Creatinine + H2O <=> Creatine (R01884, EC 3.5.2.10). Catalysed by creatinine amidohydrolase: C6569_06680, C6569_07975, C6569_14170.
* Creatinine => N-Methylhydantoin. Creatinine + H2O <=> N-Methylhydantoin + Ammonia (R02922, EC 3.5.4.21). Catalysed by cytosine/creatinine deaminase: C6569_19785.
* N-Methylhydantoin <=> N-Carbamoylsarcosine. ATP + N-Methylhydantoin + 2 H2O <=> ADP + Orthophosphate + N-Carbamoylsarcosine (R03187, EC 3.5.2.14). Catalysed by N-methylhydantoinase A: C6569_02205, C6569_04360, C6569_04725, C6569_07970, C6569_09835; N-methylhydantoinase B: C6569_02200, C6569_04350, C6569_04355, C6569_04720, C6569_07965, C6569_09830.
* L-Glutamate 5-semialdehyde => L-Glutamate. L-Glutamate 5-semialdehyde + NAD+ + H2O <=> L-Glutamate + NADH + H+ (R00245, EC 1.2.1.88). Catalysed by RHH-type transcriptional regulator, proline utilization regulon repressor / proline dehydrogenase / delta 1-pyrroline-5-carboxylate dehydrogenase: C6569_17445.
* (S)-1-Pyrroline-5-carboxylate => L-Glutamate. (S)-1-Pyrroline-5-carboxylate + NAD+ + 2 H2O <=> L-Glutamate + NADH + H+ (R00707, EC 1.2.1.88). Catalysed by RHH-type transcriptional regulator, proline utilization regulon repressor / proline dehydrogenase / delta 1-pyrroline-5-carboxylate dehydrogenase: C6569_17445.
* L-1-Pyrroline-3-hydroxy-5-carboxylate => Hydroxyproline. Hydroxyproline + NAD+ <=> L-1-Pyrroline-3-hydroxy-5-carboxylate + NADH + H+ (R03291, EC 1.5.1.2). Catalysed by pyrroline-5-carboxylate reductase: C6569_07000.
* L-1-Pyrroline-3-hydroxy-5-carboxylate => Hydroxyproline. Hydroxyproline + NADP+ <=> L-1-Pyrroline-3-hydroxy-5-carboxylate + NADPH + H+ (R03293, EC 1.5.1.2). Catalysed by pyrroline-5-carboxylate reductase: C6569_07000.
* L-4-Hydroxyglutamate semialdehyde => L-erythro-4-Hydroxyglutamate. L-erythro-4-Hydroxyglutamate + NADH + H+ <=> L-4-Hydroxyglutamate semialdehyde + NAD+ + H2O (R05051, EC 1.2.1.88). Catalysed by RHH-type transcriptional regulator, proline utilization regulon repressor / proline dehydrogenase / delta 1-pyrroline-5-carboxylate dehydrogenase: C6569_17445.
* L-erythro-4-Hydroxyglutamate => (4R)-4-Hydroxy-2-oxoglutarate. L-erythro-4-Hydroxyglutamate + 2-Oxoglutarate <=> (4R)-4-Hydroxy-2-oxoglutarate + L-Glutamate (R05052, EC 2.6.1.1). Catalysed by aspartate aminotransferase: C6569_11610.
* L-erythro-4-Hydroxyglutamate => (4R)-4-Hydroxy-2-oxoglutarate. D-Aspartate + (4R)-4-Hydroxy-2-oxoglutarate <=> Oxaloacetate + L-erythro-4-Hydroxyglutamate (R05053, EC 2.6.1.21). Catalysed by D-alanine transaminase: C6569_07605.
* L-1-Pyrroline-3-hydroxy-5-carboxylate => L-erythro-4-Hydroxyglutamate. L-1-Pyrroline-3-hydroxy-5-carboxylate + NAD+ + 2 H2O <=> L-erythro-4-Hydroxyglutamate + NADH + H+ (R04444, EC 1.2.1.88). Catalysed by RHH-type transcriptional regulator, proline utilization regulon repressor / proline dehydrogenase / delta 1-pyrroline-5-carboxylate dehydrogenase: C6569_17445.
* L-1-Pyrroline-3-hydroxy-5-carboxylate => L-erythro-4-Hydroxyglutamate. L-1-Pyrroline-3-hydroxy-5-carboxylate + NADP+ + 2 H2O <=> L-erythro-4-Hydroxyglutamate + NADPH + H+ (R04445, EC 1.2.1.88). Catalysed by RHH-type transcriptional regulator, proline utilization regulon repressor / proline dehydrogenase / delta 1-pyrroline-5-carboxylate dehydrogenase: C6569_17445.

[Modules complete in this genome]
* Proline biosynthesis, glutamate => proline (M00015)
* Proline degradation, proline => glutamate (M00970)
